Pathway: Inositol phosphate metabolism - Paracoccidioides lutzii Pb01
KEGG pathway pbl00562
Organism: Paracoccidioides lutzii Pb01 (Eukaryotes > Fungi > Ascomycetes > Eurotiomycetes)
Derived from the reference map by orthology, which does not show that the pathway is active here.
Only part of this genome's gene assignments is listed here.
Class: Metabolism > Carbohydrate metabolism

Inositol phosphate metabolism, PI=> PIP2 => Ins(1,4,5)P3 => Ins(1,3,4,5)P4 (module M00130, partly present)
1. 1-Phosphatidyl-D-myo-inositol => 1-Phosphatidyl-1D-myo-inositol 4-phosphate. ATP + 1-Phosphatidyl-D-myo-inositol <=> ADP + 1-Phosphatidyl-1D-myo-inositol 4-phosphate (R03361, EC 2.7.1.67). Catalysed by phosphatidylinositol 4-kinase A: PAAG_00825; phosphatidylinositol 4-kinase type 2: PAAG_00616.
2. 1-Phosphatidyl-1D-myo-inositol 4-phosphate => 1-Phosphatidyl-D-myo-inositol 4,5-bisphosphate. ATP + 1-Phosphatidyl-1D-myo-inositol 4-phosphate <=> ADP + 1-Phosphatidyl-D-myo-inositol 4,5-bisphosphate (R03469, EC 2.7.1.68). Catalysed by 1-phosphatidylinositol-4-phosphate 5-kinase: PAAG_05999.
3. 1-Phosphatidyl-D-myo-inositol 4,5-bisphosphate => D-myo-Inositol 1,4,5-trisphosphate. 1-Phosphatidyl-D-myo-inositol 4,5-bisphosphate + H2O <=> D-myo-Inositol 1,4,5-trisphosphate + 1,2-Diacyl-sn-glycerol (R03435, EC 3.1.4.11). Catalysed by phosphatidylinositol phospholipase C, delta: PAAG_07722.
4. D-myo-Inositol 1,4,5-trisphosphate => 1D-myo-Inositol 1,3,4,5-tetrakisphosphate. Reaction R03433.

Further reactions
- 1D-myo-Inositol 3-phosphate => myo-Inositol. 1D-myo-Inositol 3-phosphate + H2O <=> myo-Inositol + Orthophosphate (R01187, EC 3.1.3.25). Catalysed by myo-inositol-1(or 4)-monophosphatase: PAAG_01519.
- 1D-myo-Inositol 1,3,4,6-tetrakisphosphate => 1D-myo-Inositol 1,3,4,5,6-pentakisphosphate. ATP + 1D-myo-Inositol 1,3,4,6-tetrakisphosphate <=> ADP + 1D-myo-Inositol 1,3,4,5,6-pentakisphosphate (R03478, EC 2.7.1.140). Catalysed by inositol-polyphosphate multikinase: PAAG_02384.
- 1D-myo-Inositol 1,3,4,5,6-pentakisphosphate => Phytic acid. Phytic acid + ADP <=> 1D-myo-Inositol 1,3,4,5,6-pentakisphosphate + ATP (R05202, EC 2.7.1.158). Catalysed by inositol-pentakisphosphate 2-kinase: PAAG_08274.
- 1-Phosphatidyl-D-myo-inositol => Inositol 1-phosphate. 1-Phosphatidyl-D-myo-inositol + H2O <=> Inositol 1-phosphate + 1,2-Diacyl-sn-glycerol (R03332, EC 3.1.4.11, 3.1.4.3, 4.6.1.13). Catalysed by phospholipase C: PAAG_06005; 1-phosphatidylinositol phosphodiesterase: PAAG_02760; phosphatidylinositol phospholipase C, delta: PAAG_07722.
- Inositol 1-phosphate => myo-Inositol. Inositol 1-phosphate + H2O <=> myo-Inositol + Orthophosphate (R01185, EC 3.1.3.25). Catalysed by myo-inositol-1(or 4)-monophosphatase: PAAG_01519.
- 3-Oxopropanoate => Acetyl-CoA. 3-Oxopropanoate + CoA + NAD+ <=> Acetyl-CoA + CO2 + NADH + H+ (R00705, EC 1.2.1.18, 1.2.1.27). Catalysed by malonate-semialdehyde dehydrogenase (acetylating) / methylmalonate-semialdehyde dehydrogenase: PAAG_07036.
- 3-Oxopropanoate => Acetyl-CoA. 3-Oxopropanoate + CoA + NADP+ <=> Acetyl-CoA + CO2 + NADPH + H+ (R00706, EC 1.2.1.18). Catalysed by malonate-semialdehyde dehydrogenase (acetylating) / methylmalonate-semialdehyde dehydrogenase: PAAG_07036.
- Glycerone phosphate => D-Glyceraldehyde 3-phosphate. D-Glyceraldehyde 3-phosphate <=> Glycerone phosphate (R01015, EC 5.3.1.1). Catalysed by triosephosphate isomerase (TIM): PAAG_02585, PAAG_06460.
- myo-Inositol => D-Glucuronate. myo-Inositol + Oxygen <=> D-Glucuronate + H2O (R01184, EC 1.13.99.1). Catalysed by inositol oxygenase: PAAG_01405, PAAG_04874.
- myo-Inositol => 1-Phosphatidyl-D-myo-inositol. CDP-diacylglycerol + myo-Inositol <=> CMP + 1-Phosphatidyl-D-myo-inositol (R01802, EC 2.7.8.11). Catalysed by CDP-diacylglycerol--inositol 3-phosphatidyltransferase: PAAG_05326.
- 1-Phosphatidyl-D-myo-inositol => 1-Phosphatidyl-1D-myo-inositol 3-phosphate. ATP + 1-Phosphatidyl-D-myo-inositol <=> ADP + 1-Phosphatidyl-1D-myo-inositol 3-phosphate (R03362, EC 2.7.1.137). Catalysed by phosphatidylinositol 3-kinase: PAAG_04060.
- 1-Phosphatidyl-D-myo-inositol 4,5-bisphosphate => 1-Phosphatidyl-1D-myo-inositol 4-phosphate. 1-Phosphatidyl-D-myo-inositol 4,5-bisphosphate + H2O <=> 1-Phosphatidyl-1D-myo-inositol 4-phosphate + Orthophosphate (R04404, EC 3.1.3.36). Catalysed by inositol polyphosphate 5-phosphatase INPP5B/F: PAAG_07829; synaptojanin: PAAG_00838.
- 1-Phosphatidyl-1D-myo-inositol 3-phosphate => 1-Phosphatidyl-1D-myo-inositol 3,5-bisphosphate. ATP + 1-Phosphatidyl-1D-myo-inositol 3-phosphate <=> ADP + 1-Phosphatidyl-1D-myo-inositol 3,5-bisphosphate (R05802, EC 2.7.1.150). Catalysed by 1-phosphatidylinositol-3-phosphate 5-kinase: PAAG_06379.
- 1-Phosphatidyl-1D-myo-inositol 3,5-bisphosphate => 1-Phosphatidyl-1D-myo-inositol 5-phosphate. 1-Phosphatidyl-1D-myo-inositol 3,5-bisphosphate + H2O <=> 1-Phosphatidyl-1D-myo-inositol 5-phosphate + Orthophosphate (R10928, EC 3.1.3.95). Catalysed by myotubularin-related protein 6/7/8: PAAG_01784.
- Phosphatidylinositol-3,4,5-trisphosphate => 1-Phosphatidyl-1D-myo-inositol 3,4-bisphosphate. Phosphatidylinositol-3,4,5-trisphosphate + H2O <=> 1-Phosphatidyl-1D-myo-inositol 3,4-bisphosphate + Orthophosphate (R09827, EC 3.1.3.36). Catalysed by inositol polyphosphate 5-phosphatase INPP5B/F: PAAG_07829; synaptojanin: PAAG_00838.
- 1-Phosphatidyl-1D-myo-inositol 3,5-bisphosphate => 1-Phosphatidyl-1D-myo-inositol 3-phosphate. 1-Phosphatidyl-1D-myo-inositol 3,5-bisphosphate + H2O <=> 1-Phosphatidyl-1D-myo-inositol 3-phosphate + Orthophosphate (R12124, EC 3.1.3.-). Catalysed by phosphatidylinositol 3,5-bisphosphate 5-phosphatase: PAAG_06593.
- myo-Inositol 4-phosphate => myo-Inositol. myo-Inositol 4-phosphate + H2O <=> myo-Inositol + Orthophosphate (R01186, EC 3.1.3.25). Catalysed by myo-inositol-1(or 4)-monophosphatase: PAAG_01519.
- D-myo-Inositol 1,4,5-trisphosphate => 1D-myo-Inositol 1,4,5,6-tetrakisphosphate. ATP + D-myo-Inositol 1,4,5-trisphosphate <=> ADP + 1D-myo-Inositol 1,4,5,6-tetrakisphosphate (R05800, EC 2.7.1.151). Catalysed by inositol-polyphosphate multikinase: PAAG_02384.
- 1D-myo-Inositol 1,4,5,6-tetrakisphosphate => 1D-myo-Inositol 1,3,4,5,6-pentakisphosphate. ATP + 1D-myo-Inositol 1,4,5,6-tetrakisphosphate <=> ADP + 1D-myo-Inositol 1,3,4,5,6-pentakisphosphate (R05801, EC 2.7.1.151). Catalysed by inositol-polyphosphate multikinase: PAAG_02384.
- Phytic acid => D-myo-Inositol 1,2,4,5,6-pentakisphosphate. Phytic acid + H2O <=> D-myo-Inositol 1,2,4,5,6-pentakisphosphate + Orthophosphate (R03371, EC 3.1.3.8). Catalysed by 3-phytase: PAAG_07861.
- Phytic acid => 1-Diphosinositol pentakisphosphate. ATP + Phytic acid <=> ADP + 1-Diphosinositol pentakisphosphate (R05799, EC 2.7.4.24). Catalysed by inositol-hexakisphosphate/diphosphoinositol-pentakisphosphate 1-kinase: PAAG_01513.
- 1-Diphosinositol pentakisphosphate => 1D-myo-Inositol 1,5-bis(diphosphate) 2,3,4,6-tetrakisphosphate. ATP + 1-Diphosinositol pentakisphosphate <=> ADP + 1D-myo-Inositol 1,5-bis(diphosphate) 2,3,4,6-tetrakisphosphate (R10548, EC 2.7.4.21). Catalysed by inositol-hexakisphosphate 5-kinase: PAAG_05195.
- Phytic acid => 5-PP-InsP5. ATP + Phytic acid <=> ADP + 5-PP-InsP5 (R09087, EC 2.7.4.21). Catalysed by inositol-hexakisphosphate 5-kinase: PAAG_05195.
- 5-PP-InsP5 => 1D-myo-Inositol 1,5-bis(diphosphate) 2,3,4,6-tetrakisphosphate. ATP + 5-PP-InsP5 <=> ADP + 1D-myo-Inositol 1,5-bis(diphosphate) 2,3,4,6-tetrakisphosphate (R08964, EC 2.7.4.24). Catalysed by inositol-hexakisphosphate/diphosphoinositol-pentakisphosphate 1-kinase: PAAG_01513.
- D-Glucose 6-phosphate <=> 1D-myo-Inositol 3-phosphate (R07324, EC 5.5.1.4). Catalysed by myo-inositol-1-phosphate synthase: PAAG_03776.
